Pathway: Terpenoid backbone biosynthesis - Leuresthes tenuis (California grunion)
KEGG pathway ltu00900
Organism: Leuresthes tenuis (California grunion) (Eukaryotes > Animals > Fishes > other Teleostei)
The steps and any description are KEGG's general ones. This genome's genes are matched to them by orthology.
Only part of this genome's gene assignments is listed here.
Class: Metabolism > Metabolism of terpenoids and polyketides

## C10-C20 isoprenoid biosynthesis, non-plant eukaryotes (module M00367, complete in this genome)
1) Dimethylallyl diphosphate + Isopentenyl diphosphate => Geranyl diphosphate. Dimethylallyl diphosphate + Isopentenyl diphosphate <=> Diphosphate + Geranyl diphosphate (R01658, EC 2.5.1.1). Catalysed by farnesyl diphosphate synthase: 140315781, fdps (140316391); geranylgeranyl diphosphate synthase, type III: ggps1 (140313257).
2) Geranyl diphosphate + Isopentenyl diphosphate => trans,trans-Farnesyl diphosphate. Geranyl diphosphate + Isopentenyl diphosphate <=> Diphosphate + trans,trans-Farnesyl diphosphate (R02003, EC 2.5.1.10). Catalysed by farnesyl diphosphate synthase: 140315781, fdps; geranylgeranyl diphosphate synthase, type III: ggps1.
3) trans,trans-Farnesyl diphosphate + Isopentenyl diphosphate => Geranylgeranyl diphosphate. trans,trans-Farnesyl diphosphate + Isopentenyl diphosphate <=> Diphosphate + Geranylgeranyl diphosphate (R02061, EC 2.5.1.29). Catalysed by geranylgeranyl diphosphate synthase, type III: ggps1.

## Further reactions
(S)-3-Hydroxy-3-methylglutaryl-CoA => (R)-Mevalonate. (R)-Mevalonate + CoA + 2 NADP+ <=> (S)-3-Hydroxy-3-methylglutaryl-CoA + 2 NADPH + 2 H+ (R02082, EC 1.1.1.34). Catalysed by hydroxymethylglutaryl-CoA reductase (NADPH): 140277438, hmgcra (140310334).
(R)-Mevalonate => (R)-5-Phosphomevalonate. ATP + (R)-Mevalonate <=> ADP + (R)-5-Phosphomevalonate (R02245, EC 2.7.1.36). Catalysed by mevalonate kinase: mvk (140309915).
(R)-5-Phosphomevalonate => (R)-5-Diphosphomevalonate. ATP + (R)-5-Phosphomevalonate <=> ADP + (R)-5-Diphosphomevalonate (R03245, EC 2.7.4.2). Catalysed by phosphomevalonate kinase: 140315836.
trans,trans-Farnesyl diphosphate => ditrans,polycis-Polyprenyl diphosphate. trans,trans-Farnesyl diphosphate + n Isopentenyl diphosphate <=> ditrans,polycis-Polyprenyl diphosphate + n Diphosphate (R05556, EC 2.5.1.87). Catalysed by ditrans,polycis-polyprenyl diphosphate synthase: dhdds (140316105); dehydrodolichyl diphosphate syntase complex subunit NUS1: nus1 (140267537).
trans,trans-Farnesyl diphosphate => S-Farnesyl protein. trans,trans-Farnesyl diphosphate + Protein-cysteine <=> S-Farnesyl protein + Diphosphate (R09844, EC 2.5.1.58). Catalysed by protein farnesyltransferase subunit beta: fntb (140267225); protein farnesyltransferase/geranylgeranyltransferase type-1 subunit alpha: fnta (140318379).
S-Farnesyl protein => Protein C-terminal S-farnesyl-L-cysteine. S-Farnesyl protein + H2O <=> Protein C-terminal S-farnesyl-L-cysteine + Peptide (R09845, EC 3.4.24.84). Catalysed by STE24 endopeptidase: zmpste24 (140269992); intramembrane prenyl-peptidase: 140279558, rce1a (140281973).
Protein C-terminal S-farnesyl-L-cysteine => Protein C-terminal S-farnesyl-L-cysteine methyl ester. S-Adenosyl-L-methionine + Protein C-terminal S-farnesyl-L-cysteine <=> S-Adenosyl-L-homocysteine + Protein C-terminal S-farnesyl-L-cysteine methyl ester (R04496, EC 2.1.1.100). Catalysed by protein-S-isoprenylcysteine O-methyltransferase: icmt (140271529).
Farnesylcysteine => 2-trans,6-trans-Farnesal. Farnesylcysteine + Oxygen + H2O <=> 2-trans,6-trans-Farnesal + L-Cysteine + Hydrogen peroxide (R09562, EC 1.8.3.5, 1.8.3.6). Catalysed by prenylcysteine oxidase / farnesylcysteine lyase: pcyox1 (140276542).

## Modules complete in this genome
C10-C20 isoprenoid biosynthesis, non-plant eukaryotes (M00367)
